EMBL GEMs Erysipelothrix larvae LV19: NAD Metabolism
Organism: Erysipelothrix larvae LV19
5 reactions and 4 genes.
The model file names no subsystems; reactions are grouped by the subsystem or pathway that their identifiers have in BiGG, VMH, KEGG or MetaCyc, so a group may be only a fragment of its pathway.

reaction | equation | compartment | EC | gene rule | PMID
Nicotinate-mononucleotide adenylyltransferase | ATP + Deamino-NAD+ + L-Glutamine + H2O → AMP + L-Glutamate + H+ + NAD+ + Diphosphate | cytosol | 6.3.5.1 | WP_067630574.1 | -
Nicotinamide ribonucleotide phosphohydrolase | H2O + NMN → Phosphate + N Ribosylnicotinamide C11H15N2O5 | cytosol | 3.1.3.5 | WP_067631234.1 | -
Purine nucleoside phosphorylase | Phosphate + N Ribosylnicotinamide C11H15N2O5 ⇌ H+ + Nicotinamide + Alpha-D-Ribose 1-phosphate | cytosol | 2.4.2.1 | WP_067630739.1 or WP_067631879.1 | -
Nicotinate D-ribonucleotide synthase (ATP) | ATP + Nicotinate D-ribonucleoside → ADP + H+ + Nicotinate D-ribonucleotide | cytosol | 2.7.1.173 | - | -
5'-nucleotidase | H2O + Nicotinate D-ribonucleotide → Phosphate + Nicotinate D-ribonucleoside | cytosol | 3.1.3.5 | WP_067631234.1 | -